Organism: Arabidopsis thaliana
Source: MapMan bin assignment (MapMan store resource 532)

Subgroup 1 (9):
CSLA11, CSLA02, ATCSLA15, CSLA14, ATCSLA09, CSLA01, CSLA07, CSLA10, CSLA03

Subgroup 2 (6):
- CSLD1 (cellulose synthase-like D1)
- CSLD3 (cellulose synthase-like D3)
- CSLD5 (cellulose synthase-like D5)
- CSLD2 (cellulose-synthase like D2)
- CSLD4 (cellulose synthase like D4)
- CSLD6 (cellulose synthase-like D6)

MapMan bin: Cell wall organisation > hemicellulose > heteromannan > biosynthesis > mannan synthase activities
Identifier: 21.2.3.1.1
Parent bin: Cell wall organisation > hemicellulose > heteromannan > biosynthesis
Child terms with annotated genes: Cell wall organisation > hemicellulose > heteromannan > biosynthesis > mannan synthase activities > mannan synthase (CSLA) (9); Cell wall organisation > hemicellulose > heteromannan > biosynthesis > mannan synthase activities > mannan synthase (CSLD) (6)
